Organism: Brassica napus
Source: MapMan bin assignment (PLAZA 5.0)

Genes assigned to this bin (3):
- C05p01750
- A08p37460
- A10p01770

MapMan bin: Protein modification > acetylation > NatB N-terminal acetylase complex > catalytic component NAA20
Identifier: 18.2.2.1
Parent bin: Protein modification > acetylation > NatB N-terminal acetylase complex
